Glycine, serine and threonine metabolism - Proteus appendicitidis
KEGG pathway papp00260
Organism: Proteus appendicitidis (Prokaryotes > Bacteria > Enterobacteria > Proteus)
Projected from a reference pathway through KEGG orthologs, so not all of it need apply to this organism.
Only part of this genome's gene assignments is listed here.
Class: Metabolism > Amino acid metabolism

[Threonine biosynthesis, aspartate => homoserine => threonine (module M00018, complete in this genome)]
Step 1: L-Aspartate => 4-Phospho-L-aspartate. ATP + L-Aspartate <=> ADP + 4-Phospho-L-aspartate (R00480, EC 2.7.2.4). Catalysed by aspartate kinase: lysC (QQS39_16905); bifunctional aspartokinase / homoserine dehydrogenase 1: thrA (QQS39_03160).
Step 2: 4-Phospho-L-aspartate => L-Aspartate 4-semialdehyde. L-Aspartate 4-semialdehyde + Orthophosphate + NADP+ <=> 4-Phospho-L-aspartate + NADPH + H+ (R02291, EC 1.2.1.11). Catalysed by aspartate-semialdehyde dehydrogenase: asd (QQS39_00035).
Step 3: L-Aspartate 4-semialdehyde <=> L-Homoserine. L-Homoserine + NAD+ <=> L-Aspartate 4-semialdehyde + NADH + H+ (R01773, EC 1.1.1.3). Catalysed by bifunctional aspartokinase / homoserine dehydrogenase 1: thrA. Alternatively: L-Homoserine + NADP+ <=> L-Aspartate 4-semialdehyde + NADPH + H+ (R01775, EC 1.1.1.3). Catalysed by bifunctional aspartokinase / homoserine dehydrogenase 1: thrA.
Step 4: L-Homoserine => O-Phospho-L-homoserine. ATP + L-Homoserine <=> ADP + O-Phospho-L-homoserine (R01771, EC 2.7.1.39). Catalysed by homoserine kinase: thrB (QQS39_03165).
Step 5: O-Phospho-L-homoserine => L-Threonine. O-Phospho-L-homoserine + H2O <=> L-Threonine + Orthophosphate (R01466, EC 4.2.3.1). Catalysed by threonine synthase: thrC (QQS39_03170).

[Serine biosynthesis, glycerate-3P => serine (module M00020, complete in this genome)]
Step 1: 3-Phospho-D-glycerate <=> 3-Phosphonooxypyruvate. 3-Phospho-D-glycerate + NAD+ <=> 3-Phosphonooxypyruvate + NADH + H+ (R01513, EC 1.1.1.95). Catalysed by D-3-phosphoglycerate dehydrogenase / 2-oxoglutarate reductase: serA (QQS39_13680).
Step 2: 3-Phosphonooxypyruvate <=> O-Phospho-L-serine. O-Phospho-L-serine + 2-Oxoglutarate <=> 3-Phosphonooxypyruvate + L-Glutamate (R04173, EC 2.6.1.52). Catalysed by phosphoserine aminotransferase: serC (QQS39_06295).
Step 3: O-Phospho-L-serine => L-Serine. O-Phospho-L-serine + H2O <=> L-Serine + Orthophosphate (R00582, EC 3.1.3.3). Catalysed by phosphoserine phosphatase: serB (QQS39_16020).

[Glycine cleavage system (module M00621, complete in this genome)]
Step 1: Glycine + Lipoylprotein <=> [Protein]-S8-aminomethyldihydrolipoyllysine + CO2 (R03425, EC 1.4.4.2). Catalysed by glycine cleavage system P protein (glycine dehydrogenase): gcvP (QQS39_13615).
Step 2: [Protein]-S8-aminomethyldihydrolipoyllysine + Tetrahydrofolate <=> Dihydrolipoylprotein + 5,10-Methylenetetrahydrofolate + Ammonia (R04125, EC 2.1.2.10). Catalysed by glycine cleavage system T protein (aminomethyltransferase): gcvT (QQS39_13625).
Step 3: Dihydrolipoylprotein => Lipoylprotein. Dihydrolipoylprotein + NAD+ <=> Lipoylprotein + NADH + H+ (R03815, EC 1.8.1.4). Catalysed by dihydrolipoyl dehydrogenase: lpdA (QQS39_13720).
Step 4: From the substrate of step 2: Glycine + Tetrahydrofolate => Ammonia + 5,10-Methylenetetrahydrofolate. Glycine + Tetrahydrofolate + NAD+ <=> 5,10-Methylenetetrahydrofolate + Ammonia + CO2 + NADH + H+ (R01221, EC 1.4.1.27). Catalysed by glycine cleavage system P protein (glycine dehydrogenase): gcvP; dihydrolipoyl dehydrogenase: lpdA; glycine cleavage system T protein (aminomethyltransferase): gcvT; glycine cleavage system H protein: gcvH (QQS39_13620).

[Further reactions]
- Glycine <=> L-Serine. 5,10-Methylenetetrahydrofolate + Glycine + H2O <=> Tetrahydrofolate + L-Serine (R00945, EC 2.1.2.1). Catalysed by glycine hydroxymethyltransferase: glyA (QQS39_13075).
- L-Serine => Pyruvate. L-Serine <=> Pyruvate + Ammonia (R00220, EC 4.3.1.19). Catalysed by threonine dehydratase: ilvA (QQS39_01110).
- L-Allothreonine => L-2-Amino-3-oxobutanoic acid. L-Allothreonine + NADP+ <=> L-2-Amino-3-oxobutanoic acid + NADPH + H+ (R10851, EC 1.1.1.381). Catalysed by 3-hydroxy acid dehydrogenase / malonic semialdehyde reductase: ydfG (QQS39_08785).
- L-Threonine => 2-Oxobutanoate. L-Threonine <=> 2-Oxobutanoate + Ammonia (R00996, EC 4.3.1.19). Catalysed by threonine dehydratase: ilvA.
- L-Threonine => L-2-Amino-3-oxobutanoic acid. L-Threonine + NAD+ <=> L-2-Amino-3-oxobutanoic acid + NADH + H+ (R01465, EC 1.1.1.103). Catalysed by threonine 3-dehydrogenase: tdh (QQS39_00195).
- L-Serine <=> D-Serine (R00589, EC 5.1.1.10). Catalysed by amino-acid racemase: alr (QQS39_12550).
- L-Serine => Phosphatidylserine. CDP-diacylglycerol + L-Serine <=> CMP + Phosphatidylserine (R01800, EC 2.7.8.8). Catalysed by CDP-diacylglycerol---serine O-phosphatidyltransferase: pssA (QQS39_05030).
- L-Serine => L-Tryptophan. L-Serine + Indoleglycerol phosphate <=> L-Tryptophan + D-Glyceraldehyde 3-phosphate + H2O (R02722, EC 4.2.1.20). Catalysed by tryptophan synthase alpha chain: trpA (QQS39_08520); tryptophan synthase beta chain: trpB (QQS39_08525).
- D-Glycerate <=> Hydroxypyruvate. D-Glycerate + NAD+ <=> Hydroxypyruvate + NADH + H+ (R01388, EC 1.1.1.81). Catalysed by glyoxylate/hydroxypyruvate/2-ketogluconate reductase: ghrB (QQS39_13465); glyoxylate/hydroxypyruvate reductase: ghrA (QQS39_10190).
- D-Glycerate <=> Hydroxypyruvate. D-Glycerate + NADP+ <=> Hydroxypyruvate + NADPH + H+ (R01392, EC 1.1.1.79, 1.1.1.81). Catalysed by glyoxylate/hydroxypyruvate/2-ketogluconate reductase: ghrB; glyoxylate/hydroxypyruvate reductase: ghrA.
- 2-Phospho-D-glycerate <=> 3-Phospho-D-glycerate (R01518, EC 5.4.2.11). Catalysed by 2,3-bisphosphoglycerate-dependent phosphoglycerate mutase: gpmA (QQS39_05615); 2,3-bisphosphoglycerate-dependent phosphoglycerate mutase: gpmB (QQS39_03140).

[Modules complete in this genome]
- Serine biosynthesis, glycerate-3P => serine (M00020)
- Threonine biosynthesis, aspartate => homoserine => threonine (M00018)
- Glycine cleavage system (M00621)
